# Gk5
Organism: Rattus norvegicus (translated from human by orthology)
Identifier: D3ZN47

Regulation collected from pathway and interaction resources:
- A0A0G2JSI8 regulates transcription of Gk5 [HTRIdb; PMID 20610535]